L-valine biosynthesis in Spongiivirga citrea

Class: Amino-acid biosynthesis. Proteins placed by automatic annotation (unreviewed entries).

Sub-pathway: L-valine from pyruvate
Step 1 of 4: acetolactate synthase (EC 2.2.1.6). Genes: ilvB (GWK10_04130, A0A6M0CG03), ilvN (GWK10_04135, A0A6M0CHE4)
  2 pyruvate + H(+) = (2S)-2-acetolactate + CO2 [RHEA:25249]
Step 2 of 4: ketol-acid reductoisomerase (NADP(+)) (EC 1.1.1.86); ketol-acid reductoisomerase [NAD(P)(+)] (EC 1.1.1.383). Genes: ilvC (GWK10_04140, A0A6M0CK65)
  (2R)-2,3-dihydroxy-3-methylbutanoate + NADP(+) = (2S)-2-acetolactate + NADPH + H(+) [RHEA:22068]
  (2R,3R)-2,3-dihydroxy-3-methylpentanoate + NADP(+) = (S)-2-ethyl-2-hydroxy-3-oxobutanoate + NADPH + H(+) [RHEA:13493]
Step 3 of 4: dihydroxy-acid dehydratase (EC 4.2.1.9). Genes: ilvD (GWK10_04125, A0A6M0CF35)
  (2R)-2,3-dihydroxy-3-methylbutanoate = 3-methyl-2-oxobutanoate + H2O [RHEA:24809]
  (2R,3R)-2,3-dihydroxy-3-methylpentanoate = (S)-3-methyl-2-oxopentanoate + H2O [RHEA:27694]
Step 4 of 4: branched-chain-amino-acid transaminase (EC 2.6.1.42). Genes: GWK10_15210 (A0A6M0CST5)
  L-isoleucine + 2-oxoglutarate = (S)-3-methyl-2-oxopentanoate + L-glutamate [RHEA:24801]
  L-leucine + 2-oxoglutarate = 4-methyl-2-oxopentanoate + L-glutamate [RHEA:18321]
  L-valine + 2-oxoglutarate = 3-methyl-2-oxobutanoate + L-glutamate [RHEA:24813]
